# DNA replication - Punctularia strigosozonata
KEGG pathway psq03030
Organism: Punctularia strigosozonata (Eukaryotes > Fungi > Basidiomycetes > Agaricomycetes)
Genes are placed on KEGG's reference pathway by orthology. The organism may not use every step.
Class: Genetic Information Processing > Replication and repair

[Genes]
  PUNSTDRAFT_34143: ribonuclease H-like protein [K03469; EC 3.1.26.4]
  PUNSTDRAFT_23309: ribonuclease H-like protein [K03469; EC 3.1.26.4]
  PUNSTDRAFT_114488: ribonuclease H-like protein [K03469; EC 3.1.26.4]
  PUNSTDRAFT_104588: replication factor-a protein [K07466]
  PUNSTDRAFT_68708: proliferating cell nuclear antigen [K04802]
  PUNSTDRAFT_75877: Dna2-domain-containing protein [K10742; EC 5.6.2.3, 3.1.-.-]
  PUNSTDRAFT_60527: PIN domain-like protein [K04799; EC 3.1.-.-]
  PUNSTDRAFT_103268: PIN domain-like protein [K04799; EC 3.1.-.-]
  PUNSTDRAFT_79558: DNA ligase I [K10747; EC 6.5.1.1, 6.5.1.6, 6.5.1.7]
  PUNSTDRAFT_146869: DNA polymerase alpha catalytic subunit [K02320; EC 2.7.7.7]
  PUNSTDRAFT_118517: DNA polymerase alpha subunit B [K02321]
  PUNSTDRAFT_44849: prim-pol domain-containing protein [K02684; EC 2.7.7.102]
  PUNSTDRAFT_144953: DNA primase large subunit [K02685]
  PUNSTDRAFT_73633: delta DNA polymerase [K02327; EC 2.7.7.7]
  PUNSTDRAFT_139385: hypothetical protein [K02328]
  PUNSTDRAFT_143307: hypothetical protein [K03504]
  PUNSTDRAFT_54280: hypothetical protein [K03505]
  PUNSTDRAFT_122720: DUF1744-domain-containing protein [K02324; EC 2.7.7.7]
  PUNSTDRAFT_112289: DNA polymerase epsilon subunit B [K02325; EC 2.7.7.7]
  PUNSTDRAFT_127408: histone-fold-containing protein [K02326; EC 2.7.7.7]
  PUNSTDRAFT_97839: histone-fold-containing protein [K03506; EC 2.7.7.7]
  PUNSTDRAFT_63433: MCM-domain-containing protein [K02540; EC 5.6.2.3]
  PUNSTDRAFT_94419: MCM-domain-containing protein [K02541; EC 5.6.2.3]
  PUNSTDRAFT_140833: MCM-domain-containing protein [K02212; EC 5.6.2.3]
  PUNSTDRAFT_79327: MCM-domain-containing protein [K02209; EC 5.6.2.3]
  PUNSTDRAFT_132591: mis5 protein [K02542; EC 5.6.2.3]
  PUNSTDRAFT_121273: MCM-domain-containing protein [K02210; EC 5.6.2.3]
  PUNSTDRAFT_114758: hypothetical protein [K10739]
  PUNSTDRAFT_116547: DNA replication factor C large subunit [K10754]
  PUNSTDRAFT_140408: P-loop containing nucleoside triphosphate hydrolase protein [K10755]
  PUNSTDRAFT_77897: P-loop containing nucleoside triphosphate hydrolase protein [K10755]
  PUNSTDRAFT_93526: P-loop containing nucleoside triphosphate hydrolase protein [K10756]
  PUNSTDRAFT_133307: P-loop containing nucleoside triphosphate hydrolase protein [K10756]
  PUNSTDRAFT_55234: ribonuclease H2 subunit A [K10743; EC 3.1.26.4]
  PUNSTDRAFT_111911: hypothetical protein [K10744]
